Organism: Candidatus Thiodictyon syntrophicum Cad16T, genome GCF_002813775.1 (Gammaproteobacteria); 33 of 33 orthologous groups of one pathway present.

- RplA, Ribosomal protein L1 (COG0081): THSYN_RS05705 (WP_100918279.1, 230 aa)
- RplB, Ribosomal protein L2 (COG0090): THSYN_RS23900 (WP_100921349.1, 275 aa)
- RplC, Ribosomal protein L3 (COG0087): THSYN_RS23915 (WP_100921352.1, 217 aa)
- RplD, Ribosomal protein L4 (COG0088): THSYN_RS23910 (WP_100921351.1, 203 aa)
- RplE, Ribosomal protein L5 (COG0094): THSYN_RS23855 (WP_100921340.1, 179 aa)
- RplF, Ribosomal protein L6P/L9E (COG0097): THSYN_RS23840 (WP_100921337.1, 177 aa)
- RplI, Ribosomal protein L9 (COG0359): THSYN_RS13555 (WP_100919621.1, 148 aa)
- RplJ, Ribosomal protein L10 (COG0244): THSYN_RS05710 (WP_100918280.1, 175 aa)
- RplK, Ribosomal protein L11 (COG0080): THSYN_RS05700 (WP_100918278.1, 144 aa)
- RplL, Ribosomal protein L7/L12 (COG0222): THSYN_RS05715 (WP_100918281.1, 125 aa)
- RplM, Ribosomal protein L13 (COG0102): THSYN_RS26410 (WP_100921756.1, 145 aa)
- RplN, Ribosomal protein L14 (COG0093): THSYN_RS23865 (WP_100921342.1, 122 aa)
- RplO, Ribosomal protein L15 (COG0200): THSYN_RS23820 (WP_100921333.1, 144 aa)
- RplP, Ribosomal protein L16/L10AE (COG0197): THSYN_RS23880 (WP_100921345.1, 137 aa)
- RplQ, Ribosomal protein L17 (COG0203): THSYN_RS23785 (WP_100921327.1, 130 aa)
- RplR, Ribosomal protein L18 (COG0256): THSYN_RS23835 (WP_100921336.1, 118 aa)
- RplS, Ribosomal protein L19 (COG0335): THSYN_RS27295 (WP_100921909.1, 114 aa)
- RplT, Ribosomal protein L20 (COG0292): THSYN_RS24005 (WP_100921368.1, 119 aa)
- RplU, Ribosomal protein L21 (COG0261): THSYN_RS24490 (WP_100921451.1, 104 aa)
- RplV, Ribosomal protein L22 (COG0091): THSYN_RS23890 (WP_100921347.1, 110 aa)
- RplW, Ribosomal protein L23 (COG0089): THSYN_RS23905 (WP_100921350.1, 101 aa)
- RplX, Ribosomal protein L24 (COG0198): THSYN_RS23860 (WP_100921341.1, 105 aa)
- RplY, Ribosomal protein L25 (general stress protein Ctc) (COG1825): THSYN_RS27655 (WP_100921961.1, 204 aa)
- RpmA, Ribosomal protein L27 (COG0211): THSYN_RS24485 (WP_100921450.1, 85 aa)
- RpmB, Ribosomal protein L28 (COG0227): THSYN_RS20685 (WP_100920795.1, 78 aa)
- RpmC, Ribosomal protein L29 (COG0255): THSYN_RS23875 (WP_100921344.1, 66 aa)
- RpmD, Ribosomal protein L30/L7E (COG1841): THSYN_RS23825 (WP_100921334.1, 71 aa)
- RpmE, Ribosomal protein L31 (COG0254): THSYN_RS10375 (WP_100919076.1, 66 aa)
- RpmF, Ribosomal protein L32 (COG0333): THSYN_RS16215 (WP_100920054.1, 58 aa)
- RpmG, Ribosomal protein L33 (COG0267): THSYN_RS20680 (WP_005222974.1, 55 aa)
- RpmH, Ribosomal protein L34 (COG0230): THSYN_RS29295 (WP_100922234.1, 44 aa)
- RpmI, Ribosomal protein L35 (COG0291): THSYN_RS24010 (WP_100921369.1, 64 aa)
- RpmJ, Ribosomal protein L36 (COG0257): THSYN_RS23810 (WP_083925006.1, 37 aa)

Pathway or system: Ribosome 50S subunit.
